Rathayibacter festucae VKM Ac-2802
==================================

Carbohydrate-active enzymes of this genome, by CAZy family (locus or protein name [GenBank protein]).
Taxonomy ID: 110937
Lineage: cellular organisms; Bacteria; Bacillati; Actinomycetota; Actinomycetes; Micrococcales; Microbacteriaceae; Rathayibacter
Glycoside Hydrolases (GH) in 98 proteins; GlycosylTransferases (GT) in 78 proteins; Polysaccharide Lyases (PL) in 1 proteins; Carbohydrate Esterases (CE) in 4 proteins; Carbohydrate-Binding Modules (CBM) in 19 proteins

GH1
  GSU69_05240 [QHC62146.1]
  GSU69_03175 [QHC61798.1]
  GSU69_09665 [QHC62922.1]
  GSU69_15325 [QHC63917.1]
GH2
  GSU69_09130 [QHC64794.1]
  GSU69_18935 [QHC64555.1]
  GSU69_09590 (UidA) [QHC62910.1]
  GSU69_03670 [QHC61880.1]
  GSU69_17365 [QHC64270.1]
  GSU69_09390 [QHC62871.1]
  GSU69_08165 [QHC62654.1]
GH3
  GSU69_09135 (fragment) [QHC64795.1]
  GSU69_03710 [QHC64688.1]
  GSU69_08140 [QHC62649.1]
  GSU69_02275 [QHC61641.1]
  GSU69_17840 [QHC64357.1]
  GSU69_03330 [QHC61823.1]
GH5+CBM23
  GSU69_18955 [QHC64559.1]
GH10
  GSU69_02215 [QHC61632.1]
GH13
  GSU69_01665 [QHC61536.1]
  GSU69_16105 [QHC64049.1]
  GSU69_05455 [QHC62183.1]
  GSU69_08110 (TreY) [QHC62644.1]
  GSU69_05105 [QHC62125.1]
  GSU69_08060 (TreS) [QHC62634.1]
  GSU69_03915 [QHC61922.1]
  GSU69_10905 [QHC63140.1]
  GSU69_06195 [QHC62312.1]
GH15
  GSU69_05630 [QHC62212.1]
  GSU69_03795 [QHC61901.1]
GH16
  GSU69_17605 [QHC64314.1]
GH18
  GSU69_13500 [QHC63592.1]
GH20
  GSU69_01670 [QHC61537.1]
GH26
  GSU69_18915 [QHC64551.1]
  GSU69_08805 [QHC62770.1]
  GSU69_08825 [QHC62774.1]
GH27
  GSU69_02285 [QHC61643.1]
GH30
  GSU69_02810 [QHC61731.1]
GH30+CBM13
  GSU69_17745 [QHC64339.1]
GH31
  GSU69_04555 (YicI) [QHC62033.1]
GH32+GH32+CBM38+CBM38
  GSU69_02170 [QHC64651.1]
GH35
  GSU69_09645 [QHC64805.1]
  GSU69_17785 [QHC64346.1]
  GSU69_02905 [QHC61747.1]
GH36
  GSU69_02445 [QHC61671.1]
  GSU69_02295 [QHC61644.1]
  GSU69_18775 [QHC64527.1]
  GSU69_01365 [QHC61481.1]
  GSU69_17425 [QHC64282.1]
GH39+CBM35
  GSU69_09690 [QHC64807.1]
GH39+CBM35+CBM35+CBM35
  GSU69_18770 [QHC64526.1]
GH42
  GSU69_09775 [QHC62943.1]
  GSU69_09365 [QHC62868.1]
GH43
  GSU69_01145 [QHC61444.1]
  GSU69_09430 [QHC62879.1]
  GSU69_17415 [QHC64280.1]
  GSU69_13860 [QHC63654.1]
  GSU69_09415 [QHC62876.1]
  GSU69_04460 [QHC62017.1]
  GSU69_09420 [QHC62877.1]
GH43+CBM13
  GSU69_02815 [QHC64667.1]
GH43+CBM13+CBM13
  GSU69_17420 [QHC64281.1]
GH43+CBM5+CBM5
  GSU69_17345 [QHC64267.1]
GH43+CBM91
  GSU69_09600 [QHC62912.1]
  GSU69_03335 [QHC61824.1]
GH43+CBMnc
  GSU69_09085 [QHC62820.1]
GH43+GH43
  GSU69_17470 [QHC64289.1]
GH51
  GSU69_02290 [QHC64656.1]
  GSU69_16840 [QHC64185.1]
  GSU69_01175 [QHC61450.1]
GH65
  GSU69_01020 [QHC61428.1]
GH76
  GSU69_02620 (fragment) [QHC61697.1]
GH78
  GSU69_09090 [QHC62821.1]
  GSU69_03055 [QHC61774.1]
  GSU69_09660 [QHC62921.1]
GH92
  GSU69_03380 (fragment) [QHC61831.1]
GH95
  GSU69_02315 [QHC61648.1]
GH105
  GSU69_17485 [QHC64292.1]
GH114
  GSU69_15530 [QHC63952.1]
GH121
  GSU69_09165 [QHC62833.1]
GH127
  GSU69_19000 [QHC64567.1]
  GSU69_09170 [QHC62834.1]
GH130
  GSU69_18285 [QHC64436.1]
GH146
  GSU69_06885 [QHC62432.1]
  GSU69_02300 [QHC61645.1]
  GSU69_17380 [QHC64273.1]
GH159
  GSU69_09750 [QHC62938.1]
GH176
  GSU69_01445 [QHC61496.1]
GH184
  GSU69_04995 [QHC62105.1]
  GSU69_19815 [QHC65101.1]
  GSU69_19540 [QHC65041.1]
GHnc
  GSU69_00195 [QHC61275.1]
  GSU69_03880 [QHC61916.1]
GT1
  GSU69_08385 [QHC62695.1]
  GSU69_08870 [QHC62781.1]
  GSU69_01585 [QHC61523.1]
  GSU69_06040 [QHC62283.1]
GT2
  GSU69_17610 [QHC64968.1]
  GSU69_13380 [QHC64884.1]
  GSU69_13345 [QHC63567.1]
  GSU69_11520 [QHC63248.1]
  GSU69_12435 [QHC63407.1]
  GSU69_07380 [QHC62512.1]
  GSU69_12415 [QHC63403.1]
  GSU69_17875 [QHC64363.1]
  GSU69_13370 [QHC63572.1]
  GSU69_17005 [QHC64212.1]
  GSU69_18480 [QHC64471.1]
  GSU69_08820 [QHC62773.1]
  GSU69_07365 [QHC62509.1]
  GSU69_05440 [QHC62180.1]
  GSU69_12495 [QHC63419.1]
  GSU69_16990 [QHC64209.1]
  GSU69_00335 [QHC61301.1]
  GSU69_01370 [QHC61482.1]
  GSU69_16970 [QHC64205.1]
GT4
  GSU69_13400 [QHC64885.1]
  GSU69_17630 [QHC64969.1]
  GSU69_11550 [QHC64844.1]
  GSU69_06050 [QHC62285.1]
  GSU69_01580 [QHC61522.1]
  GSU69_06045 [QHC62284.1]
  GSU69_12410 [QHC63402.1]
  GSU69_12430 [QHC63406.1]
  GSU69_05815 [QHC62247.1]
  GSU69_13315 [QHC63561.1]
  GSU69_17710 [QHC64332.1]
  GSU69_12465 [QHC63413.1]
  GSU69_18475 [QHC64470.1]
  GSU69_01025 [QHC61429.1]
  GSU69_13310 [QHC63560.1]
  GSU69_13295 [QHC63557.1]
  GSU69_17620 [QHC64316.1]
  GSU69_13575 [QHC63606.1]
  GSU69_13335 [QHC63565.1]
  GSU69_03515 [QHC61854.1]
  GSU69_08070 [QHC62636.1]
  GSU69_16985 [QHC64208.1]
  GSU69_12420 [QHC63404.1]
  GSU69_03385 [QHC61832.1]
  GSU69_12425 [QHC63405.1]
  GSU69_17655 [QHC64322.1]
  GSU69_05845 [QHC62252.1]
  GSU69_08030 (GlgA) [QHC62628.1]
  GSU69_12460 (fragment) [QHC63412.1]
  GSU69_18465 [QHC64468.1]
GT9
  GSU69_05855 [QHC62254.1]
  GSU69_05865 [QHC62255.1]
  GSU69_05825 [QHC62249.1]
GT20
  GSU69_05665 [QHC62219.1]
GT26+GT2+GT2
  GSU69_07355 [QHC62508.1]
GT28
  GSU69_07120 [QHC62472.1]
GT35
  GSU69_10900 (GlgP) [QHC63139.1]
GT39
  GSU69_05020 [QHC64718.1]
GT51
  GSU69_11915 [QHC63316.1]
  GSU69_03575 [QHC61864.1]
  GSU69_04440 [QHC62013.1]
  GSU69_04730 [QHC62061.1]
  GSU69_03580 [QHC61865.1]
GT83
  GSU69_13780 [QHC64894.1]
GT94
  GSU69_17010 [QHC64213.1]
GT119
  GSU69_07115 (FtsW) [QHC62471.1]
  GSU69_00130 [QHC61263.1]
GTnc
  GSU69_05765 [QHC64732.1]
  GSU69_04250 [QHC61981.1]
  GSU69_05450 [QHC62182.1]
  GSU69_05850 [QHC62253.1]
  GSU69_16950 [QHC64201.1]
  GSU69_13255 [QHC63549.1]
  GSU69_16955 [QHC64202.1]
PLnc
  GSU69_17060 [QHC64222.1]
CE7
  GSU69_17500 [QHC64295.1]
CE9
  GSU69_10230 [QHC63022.1]
CE14
  GSU69_12920 (McA) [QHC64872.1]
CEnc
  GSU69_12660 [QHC63449.1]
CBM6
  GSU69_17180 [QHC64241.1]
CBM13
  GSU69_09425 [QHC62878.1]
  GSU69_09340 [QHC62864.1]
CBM48+GH13
  GSU69_08115 (TreZ) [QHC64781.1]
  GSU69_10910 (GlgB) [QHC63141.1]
  GSU69_10890 (GlgX) [QHC63137.1]
  GSU69_08105 (GlgX) [QHC62643.1]
  GSU69_16350 (GlgX) [QHC64094.1]